Glyoxylate and dicarboxylate metabolism - Agromyces intestinalis
KEGG pathway ail00630
Organism: Agromyces intestinalis (Prokaryotes > Bacteria > Actinomycetota > Agromyces)
Genes are placed on KEGG's reference pathway by orthology. The organism may not use every step.
Only part of this genome's gene assignments is listed here.
Class: Metabolism > Carbohydrate metabolism

[Glyoxylate cycle (module M00012, complete in this genome)]
(1) Acetyl-CoA + Oxaloacetate <=> Citrate. Citrate + CoA <=> Acetyl-CoA + H2O + Oxaloacetate (R00351, EC 2.3.3.1, 2.3.3.5). Catalysed by citrate synthase: FLP10_14715; 2-methylcitrate synthase: FLP10_07620.
(2) Citrate <=> cis-Aconitate. Citrate <=> cis-Aconitate + H2O (R01325, EC 4.2.1.3). Catalysed by aconitate hydratase A / 2-methylisocitrate dehydratase: acnA (FLP10_16440).
(3) cis-Aconitate <=> Isocitrate. Isocitrate <=> cis-Aconitate + H2O (R01900, EC 4.2.1.3). Catalysed by aconitate hydratase A / 2-methylisocitrate dehydratase: acnA.
(4) Isocitrate => Glyoxylate. Isocitrate <=> Succinate + Glyoxylate (R00479, EC 4.1.3.1). Catalysed by isocitrate/methylisocitrate lyase: aceA (FLP10_05875).
(5) Acetyl-CoA + Glyoxylate <=> (S)-Malate. (S)-Malate + CoA <=> Acetyl-CoA + H2O + Glyoxylate (R00472, EC 2.3.3.9). Catalysed by malate synthase: aceB (FLP10_05870).
(6) (S)-Malate <=> Oxaloacetate. Reaction R00342.

[Further reactions]
- Propanoyl-CoA => (S)-Methylmalonyl-CoA. ATP + Propanoyl-CoA + HCO3- <=> ADP + Orthophosphate + (S)-Methylmalonyl-CoA (R01859, EC 6.4.1.3). Catalysed by propionyl-CoA carboxylase beta subunit: FLP10_03430.
- Glyoxylate + L-Glutamate => 2-Oxoglutarate + Glycine. Glycine + 2-Oxoglutarate <=> Glyoxylate + L-Glutamate (R00372, EC 2.6.1.-). Catalysed by 2-aminoadipate transaminase: FLP10_08925.
- Glyoxylate => Glycine. L-Alanine + Glyoxylate <=> Pyruvate + Glycine (R00369, EC 2.6.1.-). Catalysed by 2-aminoadipate transaminase: FLP10_08925.
- Glycine => L-Serine. 5,10-Methylenetetrahydrofolate + Glycine + H2O <=> Tetrahydrofolate + L-Serine (R00945, EC 2.1.2.1). Catalysed by glycine hydroxymethyltransferase: FLP10_13170.
- Glycine => Ammonia. Glycine + Tetrahydrofolate + NAD+ <=> 5,10-Methylenetetrahydrofolate + Ammonia + CO2 + NADH + H+ (R01221, EC 1.4.1.27). Catalysed by glycine cleavage system P protein (glycine dehydrogenase): gcvP (FLP10_14640); dihydrolipoyl dehydrogenase: lpdA (FLP10_00380), lpdA (FLP10_10320); glycine cleavage system T protein (aminomethyltransferase): gcvT (FLP10_14630); glycine cleavage system H protein: gcvH (FLP10_14635).
- 2-Oxoglutarate + Glyoxylate => 2-Hydroxy-3-oxoadipate. 2-Hydroxy-3-oxoadipate + CO2 <=> 2-Oxoglutarate + Glyoxylate (R00474, EC 2.2.1.5). Catalysed by multifunctional 2-oxoglutarate metabolism enzyme: FLP10_02940.
- Acetate => Acetyl-CoA. ATP + Acetate + CoA <=> AMP + Diphosphate + Acetyl-CoA (R00235, EC 6.2.1.1). Catalysed by acetyl-CoA synthetase: acs (FLP10_03880), acs (FLP10_09880).
- N-Formylderivatives => Formate. 10-Formyltetrahydrofolate + H2O <=> Formate + Tetrahydrofolate (R00944, EC 3.5.1.10). Catalysed by formyltetrahydrofolate deformylase: purU (FLP10_13145).
- meso-Tartaric acid <=> 2-Hydroxy-3-oxosuccinate. meso-Tartaric acid + NAD+ <=> 2-Hydroxy-3-oxosuccinate + NADH + H+ (R02545, EC 1.1.1.93). Catalysed by tartrate dehydrogenase/decarboxylase / D-malate dehydrogenase: FLP10_13995.
- (R,R)-Tartaric acid <=> 2-Hydroxy-3-oxosuccinate. (R,R)-Tartaric acid + NAD+ <=> 2-Hydroxy-3-oxosuccinate + NADH + H+ (R06180, EC 1.1.1.93). Catalysed by tartrate dehydrogenase/decarboxylase / D-malate dehydrogenase: FLP10_13995.

[Modules complete in this genome]
- Glyoxylate cycle (M00012)
- Glycine cleavage system (M00621)
